Nitrogen metabolism in Drosophila navojoa

Class: Energy metabolism. Proteins placed by automatic annotation (unreviewed entries).

Member: glutamate synthase (NADH) (EC 1.4.1.14). Genes: AWZ03_001020 (A0A484BVD2)
  2 L-glutamate + NAD(+) = L-glutamine + 2-oxoglutarate + NADH + H(+) [RHEA:13753]
